KBase model GCF_000283515.1: Pyrimidine metabolism
Organism: Sphingobium sp. SYK-6
36 reactions and 30 genes.
The model file names no subsystems; reactions are grouped by the subsystem or pathway that their identifiers have in BiGG, VMH, KEGG or MetaCyc, so a group may be only a fragment of its pathway.

1. ATP:CMP phosphotransferase, EC 2.7.4.14, 2.7.4.25
   ATP + CMP + H+ <=> ADP + CDP  (cytosol)
   Genes: SLG_RS08185
   KEGG R00512

2. 2'-Deoxycytidine diphosphate:oxidized-thioredoxin 2'-oxidoreductase, EC 1.17.4.1
   CDP + trdrd => H2O + dCDP + trdox  (cytosol)
   Genes: SLG_RS02305 or SLG_RS02325
   KEGG R02024

3. ATP:dCDP phosphotransferase, EC 2.7.4.6
   ATP + dCDP <=> ADP + dCTP  (cytosol)
   Genes: SLG_RS07365
   KEGG R02326

4. dCTP aminohydrolase, EC 3.5.4.13
   H2O + H+ + dCTP => NH3 + dUTP  (cytosol)
   Genes: SLG_RS16055
   KEGG R02325

5. ATP:dUDP phosphotransferase, EC 2.7.4.6
   ATP + dUDP <=> ADP + dUTP  (cytosol)
   Genes: SLG_RS07365
   KEGG R02331

6. dUTP nucleotidohydrolase, EC 3.6.1.19, 3.6.1.23
   H2O + dUTP => PPi + 2 H+ + dUMP  (cytosol)
   Genes: SLG_RS17715
   KEGG R02100

7. ATP:deoxyuridine 5'-phosphotransferase, EC 2.7.1.21
   ATP + Deoxyuridine <=> ADP + H+ + dUMP  (cytosol)
   Genes: SLG_RS05700
   KEGG R02099

8. 2'-Deoxyuridine 5'-monophosphate phosphohydrolase, EC 3.1.3.5
   H2O + dUMP => Phosphate + Deoxyuridine  (cytosol)
   Genes: SLG_RS04080 or SLG_RS16260
   KEGG R02102

9. 5,10-Methylenetetrahydrofolate:dUMP C-methyltransferase, EC 2.1.1.45
   5-10-Methylenetetrahydrofolate + dUMP => dTMP + Dihydrofolate  (cytosol)
   Genes: SLG_RS11610
   KEGG R02101

10. Thymidylate 5'-phosphohydrolase, EC 3.1.3.35, 3.1.3.5
   H2O + dTMP => Phosphate + Thymidine  (cytosol)
   Genes: SLG_RS04080
   KEGG R01569

11. thymidine:phosphate deoxy-alpha-D-ribosyltransferase, EC 2.4.2.2, 2.4.2.4
   Phosphate + Thymidine <=> Thymine + deoxyribose-1-phosphate  (cytosol)
   Genes: SLG_RS19850
   KEGG R01570

12. ATP:thymidine 5'-phosphotransferase, EC 2.7.1.21
   ATP + Thymidine <=> ADP + H+ + dTMP  (cytosol)
   Genes: SLG_RS05700
   KEGG R01567

13. ATP:dTMP phosphotransferase, EC 2.7.4.12, 2.7.4.13, 2.7.4.9
   ATP + H+ + dTMP <=> ADP + dTDP  (cytosol)
   Genes: SLG_RS09995 and SLG_RS00725
   KEGG R02094

14. ATP:dTDP phosphotransferase, EC 2.7.4.6
   ATP + dTDP <=> ADP + TTP  (cytosol)
   Genes: SLG_RS07365
   KEGG R02093

15. ATP:dCMP phosphotransferase, EC 2.7.4.14, 2.7.4.25
   ATP + H+ + dCMP <=> ADP + dCDP  (cytosol)
   Genes: SLG_RS08185
   KEGG R01665

16. NADPH:oxidized-thioredoxin oxidoreductase, EC 1.6.4.5, 1.8.1.9
   NADPH + H+ + trdox <=> NADP + trdrd  (cytosol)
   Genes: SLG_RS03710 and SLG_RS12645
   KEGG R02016

17. 2'-Deoxyuridine 5'-diphosphate:oxidized-thioredoxin 2'-oxidoreductase, EC 1.17.4.1
   UDP + trdrd => H2O + dUDP + trdox  (cytosol)
   Genes: SLG_RS02305 or SLG_RS02325
   KEGG R02018

18. ATP:CDP phosphotransferase, EC 2.7.4.6
   ATP + CDP <=> ADP + CTP  (cytosol)
   Genes: SLG_RS07365
   KEGG R00570

19. UTP:ammonia ligase(ADP-forming), EC 6.3.4.2
   ATP + NH3 + UTP <=> ADP + Phosphate + CTP + 2 H+  (cytosol)
   Genes: SLG_RS11320
   KEGG R00571

20. CTP aminohydrolase, EC 3.5.4.13
   H2O + CTP + H+ => NH3 + UTP  (cytosol)
   Genes: SLG_RS16055
   KEGG R00568

21. UTP:L-glutamine amido-ligase (ADP-forming), EC 6.3.4.2
   H2O + ATP + L-Glutamine + UTP => ADP + Phosphate + L-Glutamate + CTP + 2 H+  (cytosol)
   Genes: SLG_RS11320
   KEGG R00573

22. ATP:UDP phosphotransferase, EC 2.7.4.6
   ATP + UDP <=> ADP + UTP  (cytosol)
   Genes: SLG_RS07365
   KEGG R00156

23. 2'-Deoxycytidine 5'-monophosphate phosphohydrolase, EC 3.1.3.-, 3.1.3.5
   H2O + dCMP => Phosphate + Deoxycytidine  (cytosol)
   Genes: SLG_RS04080
   KEGG R01664

24. Deoxycytidine aminohydrolase, EC 3.5.4.14, 3.5.4.5
   H2O + H+ + Deoxycytidine => NH3 + Deoxyuridine  (cytosol)
   Genes: SLG_RS16045
   KEGG R02485

25. Orotidine-5'-phosphate:diphosphate phospho-alpha-D-ribosyl-transferase, EC 2.4.2.10
   PRPP + Orotate => PPi + H+ + Orotidylic acid  (cytosol)
   Genes: SLG_RS04115
   KEGG R01870

26. orotidine-5'-phosphate carboxy-lyase (UMP-forming), EC 4.1.1.23
   H+ + Orotidylic acid => CO2 + UMP  (cytosol)
   Genes: SLG_RS11400
   KEGG R00965

27. Uridine 5'-monophosphate phosphohydrolase, EC 3.1.3.5
   H2O + UMP => Phosphate + Uridine  (cytosol)
   Genes: SLG_RS04080
   KEGG R00963

28. ATP:UMP phosphotransferase, EC 2.7.4.14, 2.7.4.22, 2.7.4.4
   ATP + H+ + UMP => ADP + UDP  (cytosol)
   KEGG R00158

29. (S)-Dihydroorotate amidohydrolase, EC 3.5.2.3
   H2O + S-Dihydroorotate <=> H+ + N-Carbamoyl-L-aspartate  (cytosol)
   Genes: SLG_RS17960 and SLG_RS10205
   KEGG R01993

30. Cytidine-5'-monophosphate phosphohydrolase, EC 3.1.3.5, 3.1.3.91
   H2O + CMP => Phosphate + Cytidine  (cytosol)
   Genes: SLG_RS04080
   KEGG R00511

31. ITP:cytidine 5'-phosphotransferase, EC 2.7.1.48
   ITP + Cytidine <=> CMP + H+ + IDP  (cytosol)
   Genes: SLG_RS08185
   KEGG R00962

32. Cytidine aminohydrolase, EC 3.5.4.5
   H2O + H+ + Cytidine => NH3 + Uridine  (cytosol)
   Genes: SLG_RS16045
   KEGG R01878

33. uracil hydro-lyase (adding D-ribose 5-phosphate;pseudouridine-5'-phosphate-forming), EC 3.2.-.-, 4.2.1.70
   Uracil + ribose-5-phosphate => H2O + Pseudouridine 5'-phosphate  (cytosol)
   Genes: (SLG_RS05725 and SLG_RS12560) or (SLG_RS06940 and SLG_RS01990 and SLG_RS16075)
   KEGG R01055

34. P1,P4-bis(5'-uridyl)-tetraphosphate uridylohydrolase, EC 3.6.1.17
   H2O + UppppU => UTP + H+ + UMP  (cytosol)
   Genes: SLG_RS01280
   KEGG R00969

35. hydrogen-carbonate:L-glutamine amido-ligase (ADP-forming, carbamate-phosphorylating), EC 6.3.5.5
   H2O + 2 ATP + L-Glutamine + H2CO3 => 2 ADP + Phosphate + L-Glutamate + 2 H+ + Carbamoylphosphate  (cytosol)
   Genes: SLG_RS11955 and SLG_RS11945
   KEGG R00575

36. Carbamoyl-phosphate:L-aspartate carbamoyltransferase, EC 2.1.3.2
   L-Aspartate + Carbamoylphosphate => Phosphate + H+ + N-Carbamoyl-L-aspartate  (cytosol)
   Genes: SLG_RS10200
   KEGG R01397

Genes: SLG_RS08185, SLG_RS07365, SLG_RS04080, SLG_RS11400, SLG_RS04115, SLG_RS17960, SLG_RS10205, SLG_RS19850, SLG_RS05700, SLG_RS05725, SLG_RS12560, SLG_RS06940, SLG_RS01990, SLG_RS16075, SLG_RS11320, SLG_RS10200, SLG_RS01280, SLG_RS16055, SLG_RS11955, SLG_RS11945, SLG_RS16045, SLG_RS02305, SLG_RS02325, SLG_RS16260, SLG_RS17715, SLG_RS09995, SLG_RS00725, SLG_RS03710, SLG_RS12645, SLG_RS11610